Organism: Musa acuminata
Source: PlantRegMap
Method: promoter scan with the factor's binding motif, no further support

Genes with the motif in their promoter (673):
GSMUA_Achr10G00020_001, GSMUA_Achr10G00570_001, GSMUA_Achr10G00600_001, GSMUA_Achr10G00890_001, GSMUA_Achr10G01190_001, GSMUA_Achr10G01270_001, GSMUA_Achr10G01560_001, GSMUA_Achr10G01940_001, GSMUA_Achr10G02040_001, GSMUA_Achr10G02250_001, GSMUA_Achr10G02880_001, GSMUA_Achr10G03090_001, GSMUA_Achr10G03340_001, GSMUA_Achr10G03370_001, GSMUA_Achr10G03520_001, GSMUA_Achr10G03650_001, GSMUA_Achr10G03870_001, GSMUA_Achr10G04050_001, GSMUA_Achr10G04900_001, GSMUA_Achr10G05630_001, GSMUA_Achr10G05900_001, GSMUA_Achr10G05910_001, GSMUA_Achr10G06080_001, GSMUA_Achr10G06240_001, GSMUA_Achr10G06250_001,
GSMUA_Achr10G07450_001, GSMUA_Achr10G09190_001, GSMUA_Achr10G09570_001, GSMUA_Achr10G10950_001, GSMUA_Achr10G11120_001, GSMUA_Achr10G11350_001, GSMUA_Achr10G11670_001, GSMUA_Achr10G12000_001, GSMUA_Achr10G12030_001, GSMUA_Achr10G12520_001, GSMUA_Achr10G13080_001, GSMUA_Achr10G13930_001, GSMUA_Achr10G14170_001, GSMUA_Achr10G15500_001, GSMUA_Achr10G16130_001, GSMUA_Achr10G16200_001, GSMUA_Achr10G16650_001, GSMUA_Achr10G17150_001, GSMUA_Achr10G17330_001, GSMUA_Achr10G18250_001, GSMUA_Achr10G18470_001, GSMUA_Achr10G18650_001, GSMUA_Achr10G18750_001, GSMUA_Achr10G18930_001, GSMUA_Achr10G18932_001,
GSMUA_Achr10G19160_001, GSMUA_Achr10G21250_001, GSMUA_Achr10G21790_001, GSMUA_Achr10G22030_001, GSMUA_Achr10G23470_001, GSMUA_Achr10G26400_001, GSMUA_Achr10G26630_001, GSMUA_Achr10G29470_001, GSMUA_Achr10G30410_001, GSMUA_Achr10G30510_001, GSMUA_Achr10G31300_001, GSMUA_Achr11G00620_001, GSMUA_Achr11G00850_001, GSMUA_Achr11G00960_001, GSMUA_Achr11G01030_001, GSMUA_Achr11G01860_001, GSMUA_Achr11G03060_001, GSMUA_Achr11G03300_001, GSMUA_Achr11G04950_001, GSMUA_Achr11G05180_001, GSMUA_Achr11G05190_001, GSMUA_Achr11G05240_001, GSMUA_Achr11G05370_001, GSMUA_Achr11G06272_001, GSMUA_Achr11G06292_001,
GSMUA_Achr11G06720_001, GSMUA_Achr11G07010_001, GSMUA_Achr11G07200_001, GSMUA_Achr11G07680_001, GSMUA_Achr11G08230_001, GSMUA_Achr11G08270_001, GSMUA_Achr11G08350_001, GSMUA_Achr11G08490_001, GSMUA_Achr11G09050_001, GSMUA_Achr11G09310_001, GSMUA_Achr11G09470_001, GSMUA_Achr11G10320_001, GSMUA_Achr11G12340_001, GSMUA_Achr11G12660_001, GSMUA_Achr11G14040_001, GSMUA_Achr11G14190_001, GSMUA_Achr11G15210_001, GSMUA_Achr11G15320_001, GSMUA_Achr11G15620_001, GSMUA_Achr11G17530_001, GSMUA_Achr11G17930_001, GSMUA_Achr11G18460_001, GSMUA_Achr11G18730_001, GSMUA_Achr11G18780_001, GSMUA_Achr11G19450_001,
GSMUA_Achr11G20680_001, GSMUA_Achr11G20780_001, GSMUA_Achr11G21100_001, GSMUA_Achr11G21160_001, GSMUA_Achr11G21410_001, GSMUA_Achr11G21720_001, GSMUA_Achr11G22700_001, GSMUA_Achr11G23070_001, GSMUA_Achr11G24440_001, GSMUA_Achr11G24530_001, GSMUA_Achr11G24810_001, GSMUA_Achr11G24860_001, GSMUA_Achr11G25490_001, GSMUA_Achr11G25760_001, GSMUA_Achr11G25950_001, GSMUA_Achr11G25952_001, GSMUA_Achr11G26072_001, GSMUA_Achr11G26080_001, GSMUA_Achr11G26570_001, GSMUA_Achr1G00220_001, GSMUA_Achr1G01610_001, GSMUA_Achr1G02460_001, GSMUA_Achr1G02470_001, GSMUA_Achr1G02730_001, GSMUA_Achr1G03880_001,
GSMUA_Achr1G04590_001, GSMUA_Achr1G04780_001, GSMUA_Achr1G05250_001, GSMUA_Achr1G05500_001, GSMUA_Achr1G05770_001, GSMUA_Achr1G07200_001, GSMUA_Achr1G08110_001, GSMUA_Achr1G09360_001, GSMUA_Achr1G09430_001, GSMUA_Achr1G09520_001, GSMUA_Achr1G09790_001, GSMUA_Achr1G09900_001, GSMUA_Achr1G10100_001, GSMUA_Achr1G10480_001, GSMUA_Achr1G11860_001, GSMUA_Achr1G11940_001, GSMUA_Achr1G12210_001, GSMUA_Achr1G12400_001, GSMUA_Achr1G13080_001, GSMUA_Achr1G13900_001, GSMUA_Achr1G14090_001, GSMUA_Achr1G14770_001, GSMUA_Achr1G14860_001, GSMUA_Achr1G14870_001, GSMUA_Achr1G15040_001,
GSMUA_Achr1G15630_001, GSMUA_Achr1G15650_001, GSMUA_Achr1G16470_001, GSMUA_Achr1G16680_001, GSMUA_Achr1G16690_001, GSMUA_Achr1G16850_001, GSMUA_Achr1G17090_001, GSMUA_Achr1G17210_001, GSMUA_Achr1G17310_001, GSMUA_Achr1G17690_001, GSMUA_Achr1G17840_001, GSMUA_Achr1G18360_001, GSMUA_Achr1G18730_001, GSMUA_Achr1G18980_001, GSMUA_Achr1G19450_001, GSMUA_Achr1G19510_001, GSMUA_Achr1G19840_001, GSMUA_Achr1G20420_001, GSMUA_Achr1G21310_001, GSMUA_Achr1G22810_001, GSMUA_Achr1G23020_001, GSMUA_Achr1G24160_001, GSMUA_Achr1G24310_001, GSMUA_Achr1G24490_001, GSMUA_Achr1G24890_001,
GSMUA_Achr1G25620_001, GSMUA_Achr1G25980_001, GSMUA_Achr1G26840_001, GSMUA_Achr2G00320_001, GSMUA_Achr2G00520_001, GSMUA_Achr2G00600_001, GSMUA_Achr2G02050_001, GSMUA_Achr2G03260_001, GSMUA_Achr2G04140_001, GSMUA_Achr2G04400_001, GSMUA_Achr2G04770_001, GSMUA_Achr2G04990_001, GSMUA_Achr2G05000_001, GSMUA_Achr2G05500_001, GSMUA_Achr2G05790_001, GSMUA_Achr2G06160_001, GSMUA_Achr2G06170_001, GSMUA_Achr2G06220_001, GSMUA_Achr2G06280_001, GSMUA_Achr2G06290_001, GSMUA_Achr2G06930_001, GSMUA_Achr2G07070_001, GSMUA_Achr2G07800_001, GSMUA_Achr2G08120_001, GSMUA_Achr2G08220_001,
GSMUA_Achr2G09290_001, GSMUA_Achr2G10090_001, GSMUA_Achr2G12290_001, GSMUA_Achr2G13190_001, GSMUA_Achr2G15020_001, GSMUA_Achr2G15030_001, GSMUA_Achr2G15040_001, GSMUA_Achr2G16100_001, GSMUA_Achr2G16630_001, GSMUA_Achr2G17290_001, GSMUA_Achr2G18660_001, GSMUA_Achr2G19070_001, GSMUA_Achr2G19230_001, GSMUA_Achr2G19460_001, GSMUA_Achr2G19770_001, GSMUA_Achr2G20020_001, GSMUA_Achr2G20370_001, GSMUA_Achr2G20490_001, GSMUA_Achr2G20560_001, GSMUA_Achr2G20890_001, GSMUA_Achr2G21300_001, GSMUA_Achr2G21700_001, GSMUA_Achr2G21720_001, GSMUA_Achr2G22280_001, GSMUA_Achr2G22450_001,
GSMUA_Achr3G00410_001, GSMUA_Achr3G00480_001, GSMUA_Achr3G00500_001, GSMUA_Achr3G00730_001, GSMUA_Achr3G02060_001, GSMUA_Achr3G02120_001, GSMUA_Achr3G02130_001, GSMUA_Achr3G02310_001, GSMUA_Achr3G02690_001, GSMUA_Achr3G02760_001, GSMUA_Achr3G03210_001, GSMUA_Achr3G03320_001, GSMUA_Achr3G03510_001, GSMUA_Achr3G03830_001, GSMUA_Achr3G03970_001, GSMUA_Achr3G04080_001, GSMUA_Achr3G04170_001, GSMUA_Achr3G04250_001, GSMUA_Achr3G06410_001, GSMUA_Achr3G07170_001, GSMUA_Achr3G07370_001, GSMUA_Achr3G07780_001, GSMUA_Achr3G07800_001, GSMUA_Achr3G07930_001, GSMUA_Achr3G07960_001,
GSMUA_Achr3G08980_001, GSMUA_Achr3G09450_001, GSMUA_Achr3G09510_001, GSMUA_Achr3G10880_001, GSMUA_Achr3G11140_001, GSMUA_Achr3G12040_001, GSMUA_Achr3G12420_001, GSMUA_Achr3G12630_001, GSMUA_Achr3G14690_001, GSMUA_Achr3G17720_001, GSMUA_Achr3G17910_001, GSMUA_Achr3G18000_001, GSMUA_Achr3G18272_001, GSMUA_Achr3G18650_001, GSMUA_Achr3G18690_001, GSMUA_Achr3G20910_001, GSMUA_Achr3G21310_001, GSMUA_Achr3G22080_001, GSMUA_Achr3G22880_001, GSMUA_Achr3G24150_001, GSMUA_Achr3G24270_001, GSMUA_Achr3G25140_001, GSMUA_Achr3G25590_001, GSMUA_Achr3G25620_001, GSMUA_Achr3G25630_001,
GSMUA_Achr3G26000_001, GSMUA_Achr3G26060_001, GSMUA_Achr3G26210_001, GSMUA_Achr3G27430_001, GSMUA_Achr3G29300_001, GSMUA_Achr3G29700_001, GSMUA_Achr3G30500_001, GSMUA_Achr3G30590_001, GSMUA_Achr3G31800_001, GSMUA_Achr4G00150_001, GSMUA_Achr4G00520_001, GSMUA_Achr4G00810_001, GSMUA_Achr4G01000_001, GSMUA_Achr4G01020_001, GSMUA_Achr4G01650_001, GSMUA_Achr4G02470_001, GSMUA_Achr4G03920_001, GSMUA_Achr4G05300_001, GSMUA_Achr4G06390_001, GSMUA_Achr4G06460_001, GSMUA_Achr4G07170_001, GSMUA_Achr4G07470_001, GSMUA_Achr4G07480_001, GSMUA_Achr4G07530_001, GSMUA_Achr4G08150_001,
GSMUA_Achr4G08210_001, GSMUA_Achr4G08690_001, GSMUA_Achr4G09200_001, GSMUA_Achr4G09680_001, GSMUA_Achr4G09890_001, GSMUA_Achr4G10080_001, GSMUA_Achr4G10480_001, GSMUA_Achr4G10990_001, GSMUA_Achr4G11150_001, GSMUA_Achr4G12500_001, GSMUA_Achr4G13560_001, GSMUA_Achr4G13820_001, GSMUA_Achr4G15280_001, GSMUA_Achr4G15340_001, GSMUA_Achr4G16100_001, GSMUA_Achr4G16140_001, GSMUA_Achr4G17040_001, GSMUA_Achr4G18280_001, GSMUA_Achr4G19240_001, GSMUA_Achr4G20370_001, GSMUA_Achr4G21270_001, GSMUA_Achr4G21380_001, GSMUA_Achr4G21650_001, GSMUA_Achr4G22040_001, GSMUA_Achr4G22270_001,
GSMUA_Achr4G22350_001, GSMUA_Achr4G22490_001, GSMUA_Achr4G22820_001, GSMUA_Achr4G22970_001, GSMUA_Achr4G23100_001, GSMUA_Achr4G23380_001, GSMUA_Achr4G23830_001, GSMUA_Achr4G24720_001, GSMUA_Achr4G25720_001, GSMUA_Achr4G25930_001, GSMUA_Achr4G26460_001, GSMUA_Achr4G27040_001, GSMUA_Achr4G27050_001, GSMUA_Achr4G28950_001, GSMUA_Achr4G32300_001, GSMUA_Achr5G00860_001, GSMUA_Achr5G02230_001, GSMUA_Achr5G02290_001, GSMUA_Achr5G02750_001, GSMUA_Achr5G03110_001, GSMUA_Achr5G03440_001, GSMUA_Achr5G04250_001, GSMUA_Achr5G05370_001, GSMUA_Achr5G05800_001, GSMUA_Achr5G06550_001,
GSMUA_Achr5G08020_001, GSMUA_Achr5G08040_001, GSMUA_Achr5G08520_001, GSMUA_Achr5G08760_001, GSMUA_Achr5G08980_001, GSMUA_Achr5G08990_001, GSMUA_Achr5G09530_001, GSMUA_Achr5G09730_001, GSMUA_Achr5G10020_001, GSMUA_Achr5G10480_001, GSMUA_Achr5G11670_001, GSMUA_Achr5G12800_001, GSMUA_Achr5G12820_001, GSMUA_Achr5G13600_001, GSMUA_Achr5G13612_001, GSMUA_Achr5G16240_001, GSMUA_Achr5G16250_001, GSMUA_Achr5G16490_001, GSMUA_Achr5G16930_001, GSMUA_Achr5G17400_001, GSMUA_Achr5G18960_001, GSMUA_Achr5G19180_001, GSMUA_Achr5G19390_001, GSMUA_Achr5G20630_001, GSMUA_Achr5G20720_001,
GSMUA_Achr5G20780_001, GSMUA_Achr5G23160_001, GSMUA_Achr5G23260_001, GSMUA_Achr5G23800_001, GSMUA_Achr5G23920_001, GSMUA_Achr5G24510_001, GSMUA_Achr5G25740_001, GSMUA_Achr5G25810_001, GSMUA_Achr5G25820_001, GSMUA_Achr5G25910_001, GSMUA_Achr5G26190_001, GSMUA_Achr5G26632_001, GSMUA_Achr5G27340_001, GSMUA_Achr5G27730_001, GSMUA_Achr5G27770_001, GSMUA_Achr5G28070_001, GSMUA_Achr5G28640_001, GSMUA_Achr5G28702_001, GSMUA_Achr5G28840_001, GSMUA_Achr5G28950_001, GSMUA_Achr5G29340_001, GSMUA_Achr5G29670_001, GSMUA_Achr6G00170_001, GSMUA_Achr6G00390_001, GSMUA_Achr6G00480_001,
GSMUA_Achr6G02370_001, GSMUA_Achr6G02400_001, GSMUA_Achr6G02700_001, GSMUA_Achr6G02810_001, GSMUA_Achr6G03050_001, GSMUA_Achr6G03650_001, GSMUA_Achr6G04370_001, GSMUA_Achr6G05250_001, GSMUA_Achr6G05320_001, GSMUA_Achr6G06550_001, GSMUA_Achr6G06640_001, GSMUA_Achr6G07230_001, GSMUA_Achr6G07330_001, GSMUA_Achr6G07360_001, GSMUA_Achr6G07830_001, GSMUA_Achr6G08110_001, GSMUA_Achr6G08470_001, GSMUA_Achr6G08780_001, GSMUA_Achr6G08790_001, GSMUA_Achr6G08800_001, GSMUA_Achr6G10300_001, GSMUA_Achr6G10430_001, GSMUA_Achr6G10560_001, GSMUA_Achr6G10590_001, GSMUA_Achr6G10730_001,
GSMUA_Achr6G10740_001, GSMUA_Achr6G10940_001, GSMUA_Achr6G11290_001, GSMUA_Achr6G11410_001, GSMUA_Achr6G11580_001, GSMUA_Achr6G11650_001, GSMUA_Achr6G11660_001, GSMUA_Achr6G11870_001, GSMUA_Achr6G14380_001, GSMUA_Achr6G15300_001, GSMUA_Achr6G15580_001, GSMUA_Achr6G15590_001, GSMUA_Achr6G16730_001, GSMUA_Achr6G16740_001, GSMUA_Achr6G17750_001, GSMUA_Achr6G19370_001, GSMUA_Achr6G19490_001, GSMUA_Achr6G19950_001, GSMUA_Achr6G20470_001, GSMUA_Achr6G23280_001, GSMUA_Achr6G23390_001, GSMUA_Achr6G23400_001, GSMUA_Achr6G23660_001, GSMUA_Achr6G24300_001, GSMUA_Achr6G26030_001,
GSMUA_Achr6G26500_001, GSMUA_Achr6G27810_001, GSMUA_Achr6G30300_001, GSMUA_Achr6G31290_001, GSMUA_Achr6G31660_001, GSMUA_Achr6G31960_001, GSMUA_Achr6G33210_001, GSMUA_Achr6G33940_001, GSMUA_Achr6G34760_001, GSMUA_Achr6G35510_001, GSMUA_Achr7G00010_001, GSMUA_Achr7G00560_001, GSMUA_Achr7G01330_001, GSMUA_Achr7G02720_001, GSMUA_Achr7G02750_001, GSMUA_Achr7G03190_001, GSMUA_Achr7G03260_001, GSMUA_Achr7G03830_001, GSMUA_Achr7G04500_001, GSMUA_Achr7G04502_001, GSMUA_Achr7G05700_001, GSMUA_Achr7G05710_001, GSMUA_Achr7G05810_001, GSMUA_Achr7G06500_001, GSMUA_Achr7G06630_001,
GSMUA_Achr7G06990_001, GSMUA_Achr7G07870_001, GSMUA_Achr7G08570_001, GSMUA_Achr7G09470_001, GSMUA_Achr7G09540_001, GSMUA_Achr7G11160_001, GSMUA_Achr7G11680_001, GSMUA_Achr7G12830_001, GSMUA_Achr7G13480_001, GSMUA_Achr7G13700_001, GSMUA_Achr7G14160_001, GSMUA_Achr7G14480_001, GSMUA_Achr7G14490_001, GSMUA_Achr7G14690_001, GSMUA_Achr7G15090_001, GSMUA_Achr7G15160_001, GSMUA_Achr7G15360_001, GSMUA_Achr7G16080_001, GSMUA_Achr7G16112_001, GSMUA_Achr7G17610_001, GSMUA_Achr7G18270_001, GSMUA_Achr7G18280_001, GSMUA_Achr7G19170_001, GSMUA_Achr7G19460_001, GSMUA_Achr7G19580_001,
GSMUA_Achr7G19820_001, GSMUA_Achr7G20010_001, GSMUA_Achr7G20530_001, GSMUA_Achr7G21010_001, GSMUA_Achr7G21330_001, GSMUA_Achr7G22290_001, GSMUA_Achr7G22590_001, GSMUA_Achr7G22690_001, GSMUA_Achr7G24180_001, GSMUA_Achr7G24310_001, GSMUA_Achr7G24400_001, GSMUA_Achr7G25080_001, GSMUA_Achr7G26620_001, GSMUA_Achr7G26780_001, GSMUA_Achr8G00030_001, GSMUA_Achr8G00210_001, GSMUA_Achr8G00470_001, GSMUA_Achr8G00490_001, GSMUA_Achr8G00660_001, GSMUA_Achr8G01140_001, GSMUA_Achr8G01550_001, GSMUA_Achr8G01850_001, GSMUA_Achr8G02220_001, GSMUA_Achr8G02250_001, GSMUA_Achr8G02570_001,
GSMUA_Achr8G02580_001, GSMUA_Achr8G02590_001, GSMUA_Achr8G02740_001, GSMUA_Achr8G03260_001, GSMUA_Achr8G04010_001, GSMUA_Achr8G04590_001, GSMUA_Achr8G04720_001, GSMUA_Achr8G05380_001, GSMUA_Achr8G05710_001, GSMUA_Achr8G06540_001, GSMUA_Achr8G06730_001, GSMUA_Achr8G07070_001, GSMUA_Achr8G07700_001, GSMUA_Achr8G08920_001, GSMUA_Achr8G09730_001, GSMUA_Achr8G09820_001, GSMUA_Achr8G10510_001, GSMUA_Achr8G11910_001, GSMUA_Achr8G13860_001, GSMUA_Achr8G15860_001, GSMUA_Achr8G16020_001, GSMUA_Achr8G16190_001, GSMUA_Achr8G16230_001, GSMUA_Achr8G16380_001, GSMUA_Achr8G16550_001,
GSMUA_Achr8G18100_001, GSMUA_Achr8G18300_001, GSMUA_Achr8G18610_001, GSMUA_Achr8G18660_001, GSMUA_Achr8G20830_001, GSMUA_Achr8G21170_001, GSMUA_Achr8G21710_001, GSMUA_Achr8G21920_001, GSMUA_Achr8G22270_001, GSMUA_Achr8G22790_001, GSMUA_Achr8G22980_001, GSMUA_Achr8G23170_001, GSMUA_Achr8G23210_001, GSMUA_Achr8G23880_001, GSMUA_Achr8G24330_001, GSMUA_Achr8G24350_001, GSMUA_Achr8G24850_001, GSMUA_Achr8G26150_001, GSMUA_Achr8G26710_001, GSMUA_Achr8G26950_001, GSMUA_Achr8G27590_001, GSMUA_Achr8G28050_001, GSMUA_Achr8G29110_001, GSMUA_Achr8G30760_001, GSMUA_Achr8G31940_001,
GSMUA_Achr8G32180_001, GSMUA_Achr8G33200_001, GSMUA_Achr8G33560_001, GSMUA_Achr8G33890_001, GSMUA_Achr8G34470_001, GSMUA_Achr9G05290_001, GSMUA_Achr9G05300_001, GSMUA_Achr9G05920_001, GSMUA_Achr9G06010_001, GSMUA_Achr9G06260_001, GSMUA_Achr9G06710_001, GSMUA_Achr9G07430_001, GSMUA_Achr9G08120_001, GSMUA_Achr9G08140_001, GSMUA_Achr9G08830_001, GSMUA_Achr9G09740_001, GSMUA_Achr9G09880_001, GSMUA_Achr9G10320_001, GSMUA_Achr9G12420_001, GSMUA_Achr9G12740_001, GSMUA_Achr9G12790_001, GSMUA_Achr9G13280_001, GSMUA_Achr9G14700_001, GSMUA_Achr9G15410_001, GSMUA_Achr9G15790_001,
GSMUA_Achr9G16430_001, GSMUA_Achr9G16740_001, GSMUA_Achr9G17050_001, GSMUA_Achr9G18030_001, GSMUA_Achr9G18190_001, GSMUA_Achr9G19320_001, GSMUA_Achr9G19410_001, GSMUA_Achr9G20320_001, GSMUA_Achr9G20900_001, GSMUA_Achr9G21560_001, GSMUA_Achr9G22290_001, GSMUA_Achr9G22430_001, GSMUA_Achr9G23340_001, GSMUA_Achr9G24580_001, GSMUA_Achr9G25420_001, GSMUA_Achr9G26210_001, GSMUA_Achr9G26400_001, GSMUA_Achr9G28250_001, GSMUA_Achr9G29000_001, GSMUA_Achr9G29110_001, GSMUA_Achr9G29750_001, GSMUA_Achr9G30500_001, GSMUA_Achr9G30890_001, GSMUA_AchrUn_randomG01060_001, GSMUA_AchrUn_randomG01110_001,
GSMUA_AchrUn_randomG01490_001, GSMUA_AchrUn_randomG01840_001, GSMUA_AchrUn_randomG02100_001, GSMUA_AchrUn_randomG03070_001, GSMUA_AchrUn_randomG03510_001, GSMUA_AchrUn_randomG04340_001, GSMUA_AchrUn_randomG04390_001, GSMUA_AchrUn_randomG04620_001, GSMUA_AchrUn_randomG04960_001, GSMUA_AchrUn_randomG05220_001, GSMUA_AchrUn_randomG06950_001, GSMUA_AchrUn_randomG07450_001, GSMUA_AchrUn_randomG07540_001, GSMUA_AchrUn_randomG08340_001, GSMUA_AchrUn_randomG08770_001, GSMUA_AchrUn_randomG08930_001, GSMUA_AchrUn_randomG10230_001, GSMUA_AchrUn_randomG10720_001, GSMUA_AchrUn_randomG11070_001, GSMUA_AchrUn_randomG11250_001, GSMUA_AchrUn_randomG12020_001, GSMUA_AchrUn_randomG12180_001, GSMUA_AchrUn_randomG13040_001, GSMUA_AchrUn_randomG13080_001, GSMUA_AchrUn_randomG13120_001,
GSMUA_AchrUn_randomG13130_001, GSMUA_AchrUn_randomG13190_001, GSMUA_AchrUn_randomG14280_001, GSMUA_AchrUn_randomG15040_001, GSMUA_AchrUn_randomG15080_001, GSMUA_AchrUn_randomG15280_001, GSMUA_AchrUn_randomG15670_001, GSMUA_AchrUn_randomG15790_001, GSMUA_AchrUn_randomG16880_001, GSMUA_AchrUn_randomG17270_001, GSMUA_AchrUn_randomG17290_001, GSMUA_AchrUn_randomG17320_001, GSMUA_AchrUn_randomG18700_001, GSMUA_AchrUn_randomG18900_001, GSMUA_AchrUn_randomG19000_001, GSMUA_AchrUn_randomG19620_001, GSMUA_AchrUn_randomG20390_001, GSMUA_AchrUn_randomG20622_001, GSMUA_AchrUn_randomG21660_001, GSMUA_AchrUn_randomG23570_001, GSMUA_AchrUn_randomG23900_001, GSMUA_AchrUn_randomG25050_001, GSMUA_AchrUn_randomG26980_001

Regulon: GSMUA_Achr4G08670_001 targets
